Pathway: Streptomycin biosynthesis - Thermococcus argininiproducens
KEGG pathway thei00521
Organism: Thermococcus argininiproducens (Prokaryotes > Archaea > Methanobacteriota > Thermococcus)
Derived from the reference map by orthology, which does not show that the pathway is active here.
Class: Metabolism > Biosynthesis of other secondary metabolites

## Reactions
* D-Glucose 1-phosphate => dTDP-glucose. dTTP + D-Glucose 1-phosphate <=> Diphosphate + dTDP-glucose (R02328, EC 2.7.7.24). Catalysed by glucose-1-phosphate thymidylyltransferase: K1720_02820; UDP-N-acetylglucosamine diphosphorylase / glucose-1-phosphate thymidylyltransferase / UDP-N-acetylgalactosamine diphosphorylase / glucosamine-1-phosphate N-acetyltransferase / galactosamine-1-phosphate N-acetyltransferase: K1720_09670.
* D-Glucose 1-phosphate <=> D-Glucose 6-phosphate (R08639, EC 5.4.2.2). Catalysed by phosphomannomutase / phosphoglucomutase: glmM (K1720_04365).
* D-Glucose 6-phosphate <=> 1D-myo-Inositol 3-phosphate (R07324, EC 5.5.1.4). Catalysed by myo-inositol-1-phosphate synthase: K1720_01830.
* 1D-myo-Inositol 3-phosphate => myo-Inositol. 1D-myo-Inositol 3-phosphate + H2O <=> myo-Inositol + Orthophosphate (R01187, EC 3.1.3.25). Catalysed by myo-inositol-1(or 4)-monophosphatase: K1720_06785.
